Target: NP+001258295
Organism: Rattus norvegicus (translated from human by orthology)
Identifier: NP_001258295

Regulation collected from pathway and interaction resources:
1. Phosphorylation at Ser498 by Aurkb [HPRD, PhosphoSite, phosphoELM]